7-cyano-7-deazaguanine biosynthesis in Cellulophaga fucicola

Class: Purine metabolism. Proteins placed by automatic annotation (unreviewed entries).

Member: 6-carboxytetrahydropterin synthase (EC 4.1.2.50). Genes: SAMN05660313_02289 (A0A1K1Q304), SAMN05660313_03321 (A0A1K1R5H3)
  7,8-dihydroneopterin 3'-triphosphate + H2O = 6-carboxy-5,6,7,8-tetrahydropterin + triphosphate + acetaldehyde + 2 H(+) [RHEA:27966]
Member: 7-carboxy-7-deazaguanine synthase (EC 4.3.99.3). Genes: queE (SAMN05660313_01485, A0A1K1P2B4)
  6-carboxy-5,6,7,8-tetrahydropterin + H(+) = 7-carboxy-7-carbaguanine + NH4(+) [RHEA:27974]
